Amino acid metabolism > biosynthesis > glutamate family > glutamate-derived amino acids > arginine > carbamoyl phosphate synthetase heterodimer > large subunit
Allium sativum, MapMan bin assignment (PLAZA 5.0)

Identifier: 4.1.1.1.2.1.1
Parent bin: Amino acid metabolism > biosynthesis > glutamate family > glutamate-derived amino acids > arginine > carbamoyl phosphate synthetase heterodimer

Genes assigned to this bin (2):
- Asa1G02386
- Asa7G03450
